Organism: Brachypodium distachyon
Source: BrachyCyc Gramene table (computationally predicted pathway/genome database)

Reaction steps:
1. ATP + acetyl-CoA + hydrogen carbonate => ADP + phosphate + malonyl-CoA + H+ (EC 6.4.1.2)
   enzyme: unnamed (annotated "fatty acid biosynthetic process"), encoded by BRADI5G03860, BRADI3G24417
   enzyme: acetyl-CoA carboxylase complex, encoded by BRADI2G29750
2. malonyl-CoA + a soluble [acyl-carrier protein] => coenzyme A + a malonyl-[acp] (EC 2.3.1.39)
   enzyme: [acyl-carrier-protein] S-malonyltransferase activity, encoded by BRADI1G65140
3. acetyl-CoA + a malonyl-[acp] + H+ => an acetoacetyl-[acp] + coenzyme A + CO2 (EC 2.3.1.180)
   enzyme: 3-oxoacyl-[acyl-carrier-protein] synthase activity, encoded by BRADI5G23680

Genes (5): BRADI5G03860, BRADI3G24417, BRADI2G29750, BRADI1G65140, BRADI5G23680

Pathway name: fatty acid biosynthesis initiation I

Identifier: PWY-4381
Synonyms: de novo fatty acid biosynthesis, initial reactions; fatty acid biosynthesis initiation (bacteria and plants)
Pathway class: Fatty Acid Biosynthesis Initiation
Linked pathways: an acetoacetyl-[acp] -> palmitate biosynthesis II (type II fatty acid synthase) -> fatty acid elongation -- saturated; acetyl-CoA -> acetyl-CoA biosynthesis (from pyruvate)
Evidence in the reference record: experimental

Summary (from the reference record of this pathway):
Plant fatty acids are synthesized mainly in leaf mesophyll cells, seeds, and oil-accumulating fruits. The process occurs mainly in plastids, although mitochondria are also capable of synthesizing fatty acids [PMID 14660674]. The initial condensation of an acetyl group and a malonyl group to give rise to acetoacetyl-ACP is carried out by the condensing enzyme β-ketoacyl-[acp] synthase III. This plant enzyme specifically uses a malonyl-[acp] and acetyl-CoA. There is no evidence for the existence of a other enzymes capable of using acetyl-ACP, as seen in bacteria (see superpathway of fatty acid biosynthesis initiation) [PMID 12624762]. acetyl-CoA carboxylase complex is the controlling point for the flux of carbon into lipids. It is a biotin-containing multi-enzyme complex with two activities, biotin carboxylase and carboxyl transferase, catalyzing two half reactions condensing HCO3- with acetyl-CoA to yield malonyl-CoA: 1) a [biotin carboxyl-carrier-protein dimer]-N6-biotinyl-L-lysine + hydrogen carbonate + ATP => phosphate + a [carboxyl-carrier protein dimer]-N6-carboxybiotinyl-L-lysine + ADP + H+ (biotin carboxylase) 2) acetyl-CoA + a [carboxyl-carrier protein dimer]-N6-carboxybiotinyl-L-lysine => malonyl-CoA + a [biotin carboxyl-carrier-protein dimer]-N6-biotinyl-L-lysine (carboxyl transferase) Plants generally have two isoforms of acetyl-CoA carboxylase, the heteromeric form and the homomeric form. The heteromeric form (seen here) is plastid-localized and is involved in fatty acid biosynthesis. The homomeric form is cytosolic and is involved in very-long-chain fatty acid biosynthesis and synthesis of flavonoids.
